Oxidative phosphorylation - Chryseobacterium salivictor
KEGG pathway csal00190
Organism: Chryseobacterium salivictor (Prokaryotes > Bacteria > Bacteroidota > Chryseobacterium)
Derived from the reference map by orthology, which does not show that the pathway is active here.
Only part of this genome's gene assignments is listed here.
Class: Metabolism > Energy metabolism

Reactions
Succinate + Quinone => Fumarate + Hydroquinone. Quinone + Succinate <=> Hydroquinone + Fumarate (R02164, EC 1.3.5.1). Catalysed by succinate dehydrogenase flavoprotein subunit: frdA (NBC122_01243); succinate dehydrogenase iron-sulfur subunit: frdB (NBC122_01244).
Ubiquinone + NADH + H+ => Ubiquinol + NAD+. Ubiquinone + NADH + H+ + 4 H+ <=> Ubiquinol + NAD+ + 4 H+ (R11945, EC 7.1.1.2). Catalysed by NADH-quinone oxidoreductase subunit A: nuoA (NBC122_00110); NADH-quinone oxidoreductase subunit B: nuoB (NBC122_00111); NADH-quinone oxidoreductase subunit C: nqo5 (NBC122_00112); NADH-quinone oxidoreductase subunit D: nqo4 (NBC122_00113); NADH-quinone oxidoreductase subunit E: nqo2 (NBC122_00114); NADH-quinone oxidoreductase subunit F: nqo1 (NBC122_00115); NADH-quinone oxidoreductase subunit G: nqo3 (NBC122_00117); NADH-quinone oxidoreductase subunit H: nuoH (NBC122_00118); NADH-quinone oxidoreductase subunit I: nqo9 (NBC122_00119); NADH-quinone oxidoreductase subunit J: nuoJ (NBC122_00120); NADH-quinone oxidoreductase subunit K: nuoK (NBC122_00121); NADH-quinone oxidoreductase subunit L: nuoL (NBC122_00122); NADH-quinone oxidoreductase subunit M: nuoM (NBC122_00123).

Other genes on the map
ccoN1 (NBC122_00433): Cbb3-type cytochrome c oxidase subunit CcoN1 [K00404; EC 7.1.1.9]
cycA (NBC122_00432): cytochrome c oxidase cbb3-type subunit II [K00405]
ccoP (NBC122_00739): cytochrome c oxidase cbb3-type subunit III [K00406]
ppk (NBC122_01384): Polyphosphate kinase [K00937; EC 2.7.4.1]
ppa (NBC122_02349): Inorganic pyrophosphatase [K01507; EC 3.6.1.1]
atpB (NBC122_02642): F-type H+-transporting ATPase subunit a [K02108]
atpF (NBC122_02640): F-type H+-transporting ATPase subunit b [K02109]
atpE (NBC122_02641): F-type H+-transporting ATPase subunit c [K02110]
atpA_2 (NBC122_02638): ATP synthase subunit alpha [K02111; EC 7.1.2.2, 7.2.2.1]
atpD (NBC122_02398): ATP synthase subunit beta, sodium ion specific [K02112; EC 7.1.2.2, 7.2.2.1]
atpH (NBC122_02639): F-type H+-transporting ATPase subunit delta [K02113]
atpC (NBC122_02399): F-type H+-transporting ATPase subunit epsilon [K02114]
atpG (NBC122_02637): F-type H+-transporting ATPase subunit gamma [K02115]
NBC122_00187: NADH dehydrogenase-like protein [K03885; EC 1.6.5.9]
NBC122_00271: NADH dehydrogenase-like protein [K03885; EC 1.6.5.9]
NBC122_01395: Cytochrome c-551 [K08738]
fixN (NBC122_00737): Cytochrome c oxidase subunit 1, bacteroid [K15862; EC 7.1.1.9]

Modules complete in this genome
Cytochrome c oxidase, cbb3-type (M00156)
F-type ATPase, prokaryotes and chloroplasts (M00157)
